# Alanine, aspartate and glutamate metabolism - Fusobacterium pseudoperiodonticum
KEGG pathway fpd00250
Organism: Fusobacterium pseudoperiodonticum (Prokaryotes > Bacteria > Fusobacteriota > Fusobacterium)
Derived from the reference map by orthology, which does not show that the pathway is active here.
Class: Metabolism > Amino acid metabolism

Reactions:
  L-Glutamate <=> Ammonia + 2-Oxoglutarate. L-Glutamate + NAD+ + H2O <=> 2-Oxoglutarate + Ammonia + NADH + H+ (R00243, EC 1.4.1.2). Catalysed by glutamate dehydrogenase: CTM68_02565.
  L-Glutamate => L-Glutamine. ATP + L-Glutamate + Ammonia <=> ADP + Orthophosphate + L-Glutamine (R00253, EC 6.3.1.2). Catalysed by glutamine synthetase: CTM68_07970.
  L-Glutamine => Ammonia + L-Glutamate. L-Glutamine + H2O <=> L-Glutamate + Ammonia (R00256, EC 3.5.1.2, 6.3.5.5). Catalysed by glutaminase: glsA (CTM68_02675); carbamoyl-phosphate synthase large subunit: CTM68_01195; carbamoyl-phosphate synthase small subunit: CTM68_01205.
  L-Glutamine => Carbamoyl phosphate. 2 ATP + L-Glutamine + HCO3- + H2O <=> 2 ADP + Orthophosphate + L-Glutamate + Carbamoyl phosphate (R00575, EC 6.3.5.5). Catalysed by carbamoyl-phosphate synthase large subunit: CTM68_01195; carbamoyl-phosphate synthase small subunit: CTM68_01205.
  L-Glutamine => D-Glucosamine 6-phosphate. L-Glutamine + D-Fructose 6-phosphate <=> L-Glutamate + D-Glucosamine 6-phosphate (R00768, EC 2.6.1.16). Catalysed by glutamine---fructose-6-phosphate transaminase (isomerizing): glmS (CTM68_06520).
  L-Glutamine => 5-Phosphoribosylamine. 5-Phosphoribosylamine + Diphosphate + L-Glutamate <=> L-Glutamine + 5-Phospho-alpha-D-ribose 1-diphosphate + H2O (R01072, EC 2.4.2.14). Catalysed by amidophosphoribosyltransferase: CTM68_10555.
  L-Aspartate <=> Oxaloacetate. L-Aspartate + 2-Oxoglutarate <=> Oxaloacetate + L-Glutamate (R00355, EC 2.6.1.1). Catalysed by aspartate aminotransferase: CTM68_00330.
  L-Aspartate => Oxaloacetate. L-Aspartate + H2O + Oxygen <=> Oxaloacetate + Ammonia + Hydrogen peroxide (R00357, EC 1.4.3.16). Catalysed by L-aspartate oxidase: CTM68_05370.
  L-Aspartate => L-Asparagine. ATP + L-Aspartate + Ammonia <=> AMP + Diphosphate + L-Asparagine (R00483, EC 6.3.1.1). Catalysed by aspartate--ammonia ligase: CTM68_10440.
  L-Asparagine => L-Aspartate. L-Asparagine + H2O <=> L-Aspartate + Ammonia (R00485, EC 3.5.1.1). Catalysed by L-asparaginase: CTM68_10905.
  L-Aspartate => N6-(1,2-Dicarboxyethyl)-AMP. GTP + IMP + L-Aspartate <=> GDP + Orthophosphate + N6-(1,2-Dicarboxyethyl)-AMP (R01135, EC 6.3.4.4). Catalysed by adenylosuccinate synthase: CTM68_05885.
  N6-(1,2-Dicarboxyethyl)-AMP => Fumarate. N6-(1,2-Dicarboxyethyl)-AMP <=> Fumarate + AMP (R01083, EC 4.3.2.2). Catalysed by adenylosuccinate lyase: CTM68_08315.
  L-Aspartate => N-Carbamoyl-L-aspartate. Carbamoyl phosphate + L-Aspartate <=> Orthophosphate + N-Carbamoyl-L-aspartate (R01397, EC 2.1.3.2). Catalysed by aspartate carbamoyltransferase catalytic subunit: CTM68_01215.
